Riboflavin/FAD biosynthesis in Pseudocnuella soli 17J28-1

Genome GCF_004347775.1 (Bacteroidota); 7 of 12 orthologous groups present.

- ribA, GTP cyclohydrolase II (COG0807; EC 3.5.4.25): EPD17_RS10540 (WP_132054026.1, 398 aa)
  GTP + 4 H2O = 2,5-diamino-6-hydroxy-4-(5-phosphoribosylamino)-pyrimidine + formate + 2 phosphate + 3 H(+)
- RibD1, Diaminohydroxyphosphoribosylaminopyrimidine deaminase (COG0117; EC 3.5.4.26): EPD17_RS10005 (WP_240040587.1, 360 aa)
  2,5-diamino-6-hydroxy-4-(5-phosphoribosylamino)-pyrimidine + H2O + H(+) = 5-amino-6-(5-phospho-D-ribosylamino)uracil + NH4(+)
- RibD2, 5-amino-6-(5-phosphoribosylamino)uracil reductase (COG1985; EC 1.1.1.193): EPD17_RS07830 (WP_165929559.1, 232 aa), EPD17_RS10005 (WP_240040587.1, 360 aa)
  5-amino-6-(5-phospho-D-ribitylamino)uracil + NADP(+) = 5-amino-6-(5-phospho-D-ribosylamino)uracil + NADPH + H(+)
- RibB, 3,4-dihydroxy-2-butanone 4-phosphate synthase (COG0108; EC 4.1.99.12): EPD17_RS10540 (WP_132054026.1, 398 aa)
  D-ribulose 5-phosphate = (2S)-2-hydroxy-3-oxobutyl phosphate + formate + H(+)
- RibE, 6,7-dimethyl-8-ribityllumazine synthase (COG0054; EC 2.5.1.78): EPD17_RS12970 (WP_132054819.1, 165 aa)
  (2S)-2-hydroxy-3-oxobutyl phosphate + 5-amino-6-(D-ribitylamino)uracil = 6,7-dimethyl-8-(1-D-ribityl)lumazine + phosphate + 2 H2O + H(+)
- RibC, Riboflavin synthase (COG0307; EC 2.5.1.9): EPD17_RS16895 (WP_132055727.1, 196 aa)
  2 6,7-dimethyl-8-(1-D-ribityl)lumazine + H(+) = 5-amino-6-(D-ribitylamino)uracil + riboflavin
- RibF1, FAD synthase (COG0196; EC 2.7.7.2): EPD17_RS14805 (WP_132055400.1, 309 aa)
  FMN + ATP + H(+) = FAD + diphosphate
Not found in this genome: gch3 (COG2429), ArfB (COG1402), RibCA (COG1731), RifK (COG1339), RibL (COG0615)
